EMBL GEMs Ureaplasma diversum NCTC 246: Exchange and demand reactions
Organism: Ureaplasma diversum NCTC 246
84 reactions.

Boundary reactions, extracellular space, both ways: H2O; H+; Bicarbonate; L-Leucine; 3'-AMP; 3-Phospho-D-glycerate; 4-Aminobenzoate; 4-Hydroxybenzaldehyde; 4-Hydroxybenzoate; Chloride; 6-Phospho-D-gluconate; 4-Aminobutanoate; Acetaldehyde; Acetate; N-Acetyl-D-mannosamine; Phosphate; Riboflavin; Ammonium; L-Glutamine; L-Serine; L-Threonine; L-Arginine; Fe3+; L-Lysine; Ornithine; L-Aspartate; L-Phenylalanine; Potassium; Benzaldehyde; Benzoate; Calcium; Choline sulfate; Magnesium; Mn2+; Co2+; Zinc; Succinate; CO2; Coenzyme A; Carbon monoxide; Cytosine; Cu2+; O2; L-Glutamate; Deoxyinosine; DTMP; H2; Formaldehyde; Fe2+; Enterochelin; Fe-enterobactin; Folate; Fumarate; Glycerophosphoglycerol; Galactitol; Reduced glutathione; D-Glyceraldehyde; Oxidized glutathione; Hydrogen peroxide; Guanine; Hydrogen sulfide; Hexanesulfonate; L-Histidine; Hexanoate (n-C6:0); Taurine; L-Isoleucine; D-Mannose 1-phosphate; D-Mannose 6-phosphate; L-Methionine; Undecaprenyl-diphospho-N-acetylmuramoyl-(N-acetylglucosamine)-L-ala-D-glu-meso-2,6-diaminopimeloyl-D-ala-D-ala; NMN; L-Prolinylglycine; Putrescine; L-Tryptophan; L-Tyrosine; L-Valine; Urea; D-Ribose; Salmochelin-S4-Fe-III; Salmochelin-S4; Shikimate; Thiamin; Xanthine; D-Xylose.